# IGHV5-51
Organism: Homo sapiens
Evidence: text mining, prediction, high-throughput screens or automatic expansion of pathway diagrams; not curated as such by hand
Identifier: A0A0C4DH38
Protein name: Immunoglobulin heavy variable 5-51

Text-mined or predicted regulation:
Transcription factors without a cited paper, each regulates transcription of IGHV5-51: EGR1 [PAZAR, DoRothEA confidence D]

Intercellular roles and location: cell surface, ecm, extracellular, plasma membrane, secreted